One subsystem of 2490857.3 (emmamglass/ProbioticsAndWomensHealth), a genome-scale metabolic model of Lautropia dentalis: 11 reactions and 13 genes.
The model file names no subsystems; reactions are grouped by the subsystem or pathway that their identifiers have in BiGG, VMH, KEGG or MetaCyc, so a group may be only a fragment of its pathway.
Identifiers like vbc:C5Q97_18630 are KEGG genes, often of other species, which seem to stand in for this genome's matching genes.

1. 4-Carboxymuconolactone carboxy-lyase, EC 4.1.1.44
   4-Carboxymuconolactone + H+ → 3-oxoadipate-enol-lactone + CO2  (cytosol)
   Genes: vbc:C5Q97_18630 or cvt:B843_02680 or lmir:NCTC12852_02472

2. 4-Carboxymethylbut-3-en-4-olide enol-lactonohydrolase, EC 3.1.1.24
   3-oxoadipate-enol-lactone + H2O ⇌ 3-Oxoadipate + H+  (cytosol)
   Genes: nel:NELON_10010 or nek:CGZ77_06995

3. 3-hydroxypimeloyl-CoA:NAD+ oxidoreductase, EC 1.1.1.259
   3-Hydroxypimelyl-CoA + NAD ⇌ 3-Ketopimelyl-CoA + NADH + H+  (cytosol)
   Genes: fgu:SD28_06830

4. benzoate 1,2-dioxygenase, EC 1.14.12.10
   NADH + O2 + H+ + Benzoate → cis-1,2-dihydroxybenzoate + NAD  (cytosol)
   Genes: kpx:PMK1_04211

5. rxn03898, EC 1.14.12.10
   NADPH + O2 + H+ + Benzoate → NADP + cis-1,2-dihydroxybenzoate  (cytosol)
   Genes: kpx:PMK1_04211

6. Benzoate:CoA ligase (AMP-forming), EC 6.2.1.25
   ATP + CoA + Benzoate → PPi + AMP + H+ + Benzoyl-CoA  (cytosol)
   Genes: eba:ebA2757

7. 2,3-Dihydroxybenzoate carboxy-lyase, EC 4.1.1.46
   2,3-Dihydroxybenzoate + H+ → Catechol + CO2  (cytosol)
   Genes: cnc:CNE_2c07580

8. 2-Carboxy-2,5-dihydro-5-oxofuran-2-acetate lyase (decyclizing), EC 5.5.1.2
   4-Carboxymuconolactone → 3-Carboxy-cis,cis-muconate + H+  (cytosol)
   Genes: lmir:NCTC12852_00492

9. 2-Hydroxy-4-oxobutane-1,2,4-tricarboxylate 2,3-hydro-lyase, EC 4.2.1.83
   4-Carboxy-4-hydroxy-2-oxoadipate ⇌ 4-Oxalomesaconate + H2O  (cytosol)
   Genes: pse:NH8B_3548

10. 4-oxalocrotonate tautomerase, EC 5.3.2.-, 5.3.2.6
   2-Hydroxymuconate ⇌ 4-Oxalocrotonate  (cytosol)
   Genes: mvr:X781_23250

11. (S)-3-Hydroxybutanoyl-CoA:NADP+ oxidoreductase, EC 1.1.1.157
   NADPH + H+ + Acetoacetyl-CoA ⇌ NADP + (S)-3-Hydroxybutyryl-CoA  (cytosol)
   Genes: pkd:F8A10_20300

Subsystem: Benzoate degradation